L-ornithine biosynthesis II

Organism: Zea mays CML228
Source: MaizeGDB_E2P2_CML228 E2P2 pathway table (computationally predicted pathway/genome database)

Identifier: ARGININE-SYN4-PWY
Pathway class: L-Ornithine Biosynthesis
Evidence in the reference record: computational

Summary (from the reference record of this pathway):
General Background L-ornithine is an amino acid, but it is not a component of proteins nor is it coded for by DNA. In mammals, it plays a role in the urea cycle for the disposal of ammonia where it is synthesized from L-arginine by arginase 1. It is also a precursor of L-arginine synthesis in the urea cycle and nitric oxide biosynthesis II (mammals). The initial steps of ornithine biosynthesis in lower organisms proceeds either via N acetylated intermediates or the use of a dedicated carrier protein to protect the intermediates. This is presumed to prevent the spontaneous cyclization of glutamate derivatives, which leads to proline biosynthesis [PMID 12633501]. Indeed in mammals, L-glutamate-5-semialdehyde can spontaneously cyclize to (S)-1-pyrroline-5-carboxylate, an intermediate in L-proline biosynthesis I. In lower organisms that lack the nitric oxide biosynthesis II (mammals) and urea cycle, ornithine participates in the de novo biosynthesis of L-arginine. About this Pathway This pathway describes the de novo biosynthesis of L-ornithine from 2-oxoglutarate which occurs in the mitochondria. L-glutamate is formed from 2-oxoglutarate within the mitochondrial matrix by the mitochondrial glutamate dehydrogenases [PMID 8207021]. L-glutamate is then converted to L-glutamate-5-semialdehyde by mitochondrial δ-1-pyrroline-5-carboxylate synthase [PMID 8761662]. The conversion of L-glutamate-5-semialdehyde to L-ornithine occurs within the mitochondrial lumen by ornithine aminotransferase [PMID 2507357]. At this point, L-ornithine can enter either nitric oxide biosynthesis II (mammals) or urea cycle to synthesize L-arginine.

Reaction steps:
1. NAD(P)H + 2-oxoglutarate + ammonium + H+ <=> NAD(P)+ + H2O + L-glutamate (EC 1.4.1.3; GLUTAMATE-DEHYDROGENASE-NADP+-RXN)
   enzyme: glutamate dehydrogenase [NAD(P)(+)], encoded by Zm00022ab060980, Zm00022ab075600, Zm00022ab434010
2. L-glutamate + ATP => γ-L-glutamyl 5-phosphate + ADP (EC 2.7.2.11; GLUTKIN-RXN)
   enzyme: glutamate 5-kinase, encoded by Zm00022ab294320, Zm00022ab353490, Zm00022ab373270
3. γ-L-glutamyl 5-phosphate + NADPH + H+ => L-glutamate 5-semialdehyde + phosphate + NADP+ (EC 1.2.1.41; GLUTSEMIALDEHYDROG-RXN)
   enzyme: glutamate-5-semialdehyde dehydrogenase, encoded by Zm00022ab294320, Zm00022ab353490, Zm00022ab373270
4. L-glutamate + L-glutamate 5-semialdehyde => L-ornithine + 2-oxoglutarate (EC 2.6.1.13; ORNITHINE-GLU-AMINOTRANSFERASE-RXN)
   enzyme: ornithine aminotransferase, encoded by Zm00022ab051310

Genes (7): Zm00022ab060980, Zm00022ab075600, Zm00022ab434010, Zm00022ab294320, Zm00022ab353490, Zm00022ab373270, Zm00022ab051310
